# Arginine biosynthesis - Methylomonas montana
KEGG pathway mmot00220
Organism: Methylomonas montana (Prokaryotes > Bacteria > other Gammaproteobacteria > Methylomonas)
Projected from a reference pathway through KEGG orthologs, so not all of it need apply to this organism.
Class: Metabolism > Amino acid metabolism

Ornithine biosynthesis, glutamate => ornithine (module M00028, complete in this genome)
1) L-Glutamate => N-Acetyl-L-glutamate. Acetyl-CoA + L-Glutamate <=> CoA + N-Acetyl-L-glutamate (R00259, EC 2.3.1.1). Catalysed by glutamate N-acetyltransferase / amino-acid N-acetyltransferase: argJ (QZJ86_02235); amino-acid N-acetyltransferase: argA (QZJ86_06885).
2) N-Acetyl-L-glutamate => N-Acetyl-L-glutamate 5-phosphate. ATP + N-Acetyl-L-glutamate <=> ADP + N-Acetyl-L-glutamate 5-phosphate (R02649, EC 2.7.2.8). Catalysed by acetylglutamate kinase: argB (QZJ86_03455).
3) N-Acetyl-L-glutamate 5-phosphate => N-Acetyl-L-glutamate 5-semialdehyde. N-Acetyl-L-glutamate 5-semialdehyde + Orthophosphate + NADP+ <=> N-Acetyl-L-glutamate 5-phosphate + NADPH + H+ (R03443, EC 1.2.1.38). Catalysed by N-acetyl-gamma-glutamyl-phosphate reductase: argC (QZJ86_06735).
4) N-Acetyl-L-glutamate 5-semialdehyde => N-Acetylornithine. N-Acetylornithine + 2-Oxoglutarate <=> N-Acetyl-L-glutamate 5-semialdehyde + L-Glutamate (R02283, EC 2.6.1.11). Catalysed by acetylornithine/N-succinyldiaminopimelate aminotransferase: QZJ86_06915.
5) N-Acetylornithine <=> L-Ornithine. N-Acetylornithine + L-Glutamate <=> L-Ornithine + N-Acetyl-L-glutamate (R02282, EC 2.3.1.35). Catalysed by glutamate N-acetyltransferase / amino-acid N-acetyltransferase: argJ.

Arginine biosynthesis, ornithine => arginine (module M00844, complete in this genome)
1) Carbamoyl phosphate + L-Ornithine => L-Citrulline. Carbamoyl phosphate + L-Ornithine <=> Orthophosphate + L-Citrulline (R01398, EC 2.1.3.3). Catalysed by ornithine carbamoyltransferase: argF (QZJ86_06910).
2) L-Citrulline + L-Aspartate => N-(L-Arginino)succinate. ATP + L-Citrulline + L-Aspartate <=> AMP + Diphosphate + N-(L-Arginino)succinate (R01954, EC 6.3.4.5). Catalysed by argininosuccinate synthase: QZJ86_06840.
3) N-(L-Arginino)succinate => L-Arginine + Fumarate. N-(L-Arginino)succinate <=> Fumarate + L-Arginine (R01086, EC 4.3.2.1). Catalysed by argininosuccinate lyase: argH (QZJ86_14155).

Ornithine-ammonia cycle (module M00978, partly present)
1) Ammonia => L-Glutamine. ATP + L-Glutamate + Ammonia <=> ADP + Orthophosphate + L-Glutamine (R00253, EC 6.3.1.2). Catalysed by glutamine synthetase: glnA (QZJ86_05770).
2) L-Glutamine => Carbamoyl phosphate. 2 ATP + L-Glutamine + HCO3- + H2O <=> 2 ADP + Orthophosphate + L-Glutamate + Carbamoyl phosphate (R00575, EC 6.3.5.5). Catalysed by carbamoyl-phosphate synthase large subunit: carB (QZJ86_04450); carbamoyl-phosphate synthase small subunit: carA (QZJ86_04445).
3) Carbamoyl phosphate => L-Citrulline. Reaction R01398 (argF), as in step 1 of module M00844.
4) L-Citrulline => N-(L-Arginino)succinate. Reaction R01954 (QZJ86_06840), as in step 2 of module M00844.
5) N-(L-Arginino)succinate => L-Arginine. Reaction R01086 (argH), as in step 3 of module M00844.
6) L-Arginine => CO2 + Ammonia. Reaction R13308. No gene is listed for this step.

Further reactions
L-Glutamine => Ammonia. L-Glutamine + H2O <=> L-Glutamate + Ammonia (R00256, EC 6.3.5.5). Catalysed by carbamoyl-phosphate synthase large subunit: carB; carbamoyl-phosphate synthase small subunit: carA.
Urea => Ammonia + HCO3-. Urea + 2 H2O <=> HCO3- + 2 Ammonia (R13420, EC 3.5.1.5). Catalysed by urease subunit alpha: ureC (QZJ86_14330); urease subunit beta: QZJ86_14325; urease subunit gamma: ureA (QZJ86_14315).
2-Oxoglutarate => L-Glutamate. L-Aspartate + 2-Oxoglutarate <=> Oxaloacetate + L-Glutamate (R00355, EC 2.6.1.1). Catalysed by aspartate aminotransferase: QZJ86_10705.

Modules complete in this genome
Ornithine biosynthesis, glutamate => ornithine (M00028)
Arginine biosynthesis, ornithine => arginine (M00844)
